# Protein modification > glycosylation > N-linked glycosylation > complex N-glycan maturation > class-II glucosidase II heterodimer > subunit beta

Organism: Brassica oleracea
Source: MapMan bin assignment (PLAZA 5.0)

Genes assigned to this bin (2):
- BolC3t14011H
- BolC9t57624H

Identifier: 18.1.1.6.2.2
Parent bin: Protein modification > glycosylation > N-linked glycosylation > complex N-glycan maturation > class-II glucosidase II heterodimer
